Organism: Marchantia polymorpha
Source: MapMan bin assignment (MapMan store resource 538)

Genes assigned to this bin (1):
- mapoly0028s0140

MapMan bin: Amino acid metabolism > amino acid degradation > branched-chain amino acids > isoleucine > 3-hydroxypropionate dehydrogenase
Identifier: 4.6.7.7.1
Parent bin: Amino acid metabolism > amino acid degradation > branched-chain amino acids > isoleucine
